A KEGG organism pathway
Organism: Fusarium falciforme (Eukaryotes > Fungi > Ascomycetes > Sordariomycetes)
Derived from the reference map by orthology, which does not show that the pathway is active here.

[Reaction sequence 1]
Step 1: L-Glutamate => 4-Aminobutanoate. L-Glutamate <=> 4-Aminobutanoate + CO2 (R00261, EC 4.1.1.15). Catalysed by glutamate decarboxylase: NCS54_00026200, NCS54_00547000.
Step 2: 4-Aminobutanoate <=> Succinate semialdehyde. 4-Aminobutanoate + 2-Oxoglutarate <=> Succinate semialdehyde + L-Glutamate (R01648, EC 2.6.1.19). Catalysed by 4-aminobutyrate aminotransferase / (S)-3-amino-2-methylpropionate transaminase: NCS54_00578700, NCS54_00933400, NCS54_01035500.
Step 3: Succinate semialdehyde => Succinate. Succinate semialdehyde + NAD+ + H2O <=> Succinate + NADH + H+ (R00713, EC 1.2.1.16). Catalysed by succinate-semialdehyde dehydrogenase / glutarate-semialdehyde dehydrogenase: NCS54_00143800, NCS54_00480700, NCS54_00495000, NCS54_00578600, NCS54_00754800, NCS54_00804600, NCS54_00924500, NCS54_00933300, NCS54_01435400. Alternatively: Succinate semialdehyde + NADP+ + H2O <=> Succinate + NADPH + H+ (R00714, EC 1.2.1.16, 1.2.1.79). Catalysed by succinate-semialdehyde dehydrogenase / glutarate-semialdehyde dehydrogenase: NCS54_00143800, NCS54_00480700, NCS54_00495000, NCS54_00578600, NCS54_00754800, NCS54_00804600, NCS54_00924500, NCS54_00933300, NCS54_01435400.

[Reaction sequence 2 (genes listed for only part of it)]
Step 1: Acetyl-CoA <=> Acetoacetyl-CoA. 2 Acetyl-CoA <=> CoA + Acetoacetyl-CoA (R00238, EC 2.3.1.9). Catalysed by acetyl-CoA C-acetyltransferase: NCS54_00169700, NCS54_00251100.
Step 2: Acetoacetyl-CoA + Acetyl-CoA => (S)-3-Hydroxy-3-methylglutaryl-CoA. (S)-3-Hydroxy-3-methylglutaryl-CoA + CoA <=> Acetyl-CoA + H2O + Acetoacetyl-CoA (R01978, EC 2.3.3.10). Catalysed by hydroxymethylglutaryl-CoA synthase: NCS54_00304500, NCS54_00950500.
Step 3: (S)-3-Hydroxy-3-methylglutaryl-CoA => Acetoacetate + Acetyl-CoA. (S)-3-Hydroxy-3-methylglutaryl-CoA <=> Acetyl-CoA + Acetoacetate (R01360, EC 4.1.3.4). Catalysed by hydroxymethylglutaryl-CoA lyase: NCS54_00128700, NCS54_00317000, NCS54_01195900.
Step 4: Acetoacetate <=> (R)-3-Hydroxybutanoate. Reaction R01361. No gene is listed for this step.
Step 5: From the product of step 3: Acetoacetate => Acetone. Reaction R01366. No gene is listed for this step.

[Further reactions]
  Acetoacetate => Acetoacetyl-CoA. ATP + Acetoacetate + CoA <=> AMP + Diphosphate + Acetoacetyl-CoA (R01357, EC 6.2.1.16). Catalysed by acetoacetyl-CoA synthetase: NCS54_00830500, NCS54_00880300, NCS54_01153600.
  Propan-2-ol <=> Acetone. Propan-2-ol + NAD+ <=> Acetone + NADH + H+ (R10703, EC 1.1.1.-). Catalysed by alcohol dehydrogenase: NCS54_01073600.
  Pyruvate => (S)-2-Acetolactate. (S)-2-Acetolactate + CO2 <=> 2 Pyruvate (R00226, EC 2.2.1.6). Catalysed by acetolactate synthase I/II/III large subunit: NCS54_00787100, NCS54_00989700; acetolactate synthase I/III small subunit: NCS54_00524200.
  Crotonoyl-CoA <=> (S)-3-Hydroxybutanoyl-CoA. (S)-3-Hydroxybutanoyl-CoA <=> Crotonoyl-CoA + H2O (R03026, EC 4.2.1.17). Catalysed by enoyl-CoA hydratase: NCS54_00583900, NCS54_00962800, NCS54_01433200.
  (S)-3-Hydroxybutanoyl-CoA <=> Acetoacetyl-CoA. (S)-3-Hydroxybutanoyl-CoA + NADP+ <=> Acetoacetyl-CoA + NADPH + H+ (R01976, EC 1.1.1.157). Catalysed by 3-hydroxybutyryl-CoA dehydrogenase: NCS54_01146000.
  2-Oxoglutarate => 2-Hydroxyglutarate. 2-Hydroxyglutarate + FAD <=> 2-Oxoglutarate + FADH2 (R03534, EC 1.1.99.2). Catalysed by 2-hydroxyglutarate dehydrogenase: NCS54_00247200.

[Other genes on the map]
  NCS54_00518000: Succinyl-CoA:3-ketoacid-coenzyme
  NCS54_00748800: Succinyl-CoA:3-ketoacid-coenzyme
  NCS54_01231800: Succinyl-CoA:3-ketoacid-coenzyme
  NCS54_01285000: Succinyl-CoA:3-ketoacid-coenzyme

The pathway described above: Butanoate metabolism - Fusarium falciforme
KEGG pathway ffc00650
Class: Metabolism > Carbohydrate metabolism

[Modules complete in this genome]
  GABA (gamma-Aminobutyrate) shunt (M00027)
